Xylene degradation - Ensifer canadensis
KEGG pathway ecaa00622
Organism: Ensifer canadensis (Prokaryotes > Bacteria > Alphaproteobacteria > Ensifer)
The steps and any description are KEGG's general ones. This genome's genes are matched to them by orthology.
Class: Metabolism > Xenobiotics biodegradation and metabolism

[Reactions]
  4-Methylcatechol => 2-Hydroxy-5-methyl-cis,cis-muconic semialdehyde. 4-Methylcatechol + Oxygen <=> 2-Hydroxy-5-methyl-cis,cis-muconic semialdehyde (R05295, EC 1.13.11.2). Catalysed by catechol 2,3-dioxygenase: J3R84_03485, J3R84_32350.
  2-Hydroxy-5-methyl-cis,cis-muconate <=> 2-Oxo-5-methyl-cis-muconate (R05389, EC 5.3.2.6). Catalysed by 4-oxalocrotonate tautomerase: J3R84_03445, J3R84_23200, J3R84_31525, J3R84_34730, J3R84_37330.
  2,3-Dihydroxytoluene => 2-Hydroxy-6-keto-2,4-heptadienoate. 2,3-Dihydroxytoluene + Oxygen <=> 2-Hydroxy-6-keto-2,4-heptadienoate (R04089, EC 1.13.11.2). Catalysed by catechol 2,3-dioxygenase: J3R84_03485, J3R84_32350.
